Lipoprotein biosynthesis (signal peptide cleavage) in Roseimicrobium gellanilyticum

Class: Protein modification. Proteins placed by automatic annotation (unreviewed entries).

Other members. Genes: lspA (DES53_11227, A0A366H8C1)
